A KEGG organism pathway
Organism: Hyphobacterium sp. CCMP332 (Prokaryotes > Bacteria > Alphaproteobacteria > Hyphobacterium)
Genes are placed on KEGG's reference pathway by orthology. The organism may not use every step.

[Reactions]
* L-Methionine => S-Adenosyl-L-methionine. Orthophosphate + Diphosphate + S-Adenosyl-L-methionine <=> ATP + L-Methionine + H2O (R00177, EC 2.5.1.6). Catalysed by S-adenosylmethionine synthetase: HXX25_11225.
* cis-beta-D-Glucosyl-2-hydroxycinnamate => cis-2-Hydroxycinnamate. cis-beta-D-Glucosyl-2-hydroxycinnamate + H2O <=> cis-2-Hydroxycinnamate + D-Glucose (R04998, EC 3.2.1.21). Catalysed by beta-glucosidase: HXX25_10215, HXX25_10255.

Name of this pathway: Biosynthesis of various plant secondary metabolites - Hyphobacterium sp. CCMP332
KEGG pathway hyt00999
Class: Metabolism > Biosynthesis of other secondary metabolites
